# DNA damage response > nucleotide excision repair (NER) > global genome nucleotide excision repair (GG-NER)

Organism: Salvia bowleyana
Source: MapMan bin assignment (PLAZA 5.0)

DNA damage response > nucleotide excision repair (NER) > global genome nucleotide excision repair (GG-NER) > multifunctional centrin (CEN1/2) (1):
- SalBow8G3918

DNA damage response > nucleotide excision repair (NER) > global genome nucleotide excision repair (GG-NER) > DNA repair protein (XPC) (1):
- SalBow3G0693

DNA damage response > nucleotide excision repair (NER) > global genome nucleotide excision repair (GG-NER) > UV-damaged DNA-binding protein (UV-DDB) heterodimer (1):
- SalBow8G0777

Identifier: 14.6.1
Parent bin: DNA damage response > nucleotide excision repair (NER)
Child terms with annotated genes: DNA damage response > nucleotide excision repair (NER) > global genome nucleotide excision repair (GG-NER) > multifunctional centrin (CEN1/2) (1); DNA damage response > nucleotide excision repair (NER) > global genome nucleotide excision repair (GG-NER) > DNA repair protein (XPC) (1); DNA damage response > nucleotide excision repair (NER) > global genome nucleotide excision repair (GG-NER) > UV-damaged DNA-binding protein (UV-DDB) heterodimer (1)
